CTP biosynthesis via salvage pathway in Fistulifera solaris

Class: Pyrimidine metabolism. Proteins placed by automatic annotation (unreviewed entries).

Sub-pathway: CTP from cytidine
Step 1 of 3: uridine/cytidine kinase (EC 2.7.1.48). Genes: FisN_4Hh374 (A0A1Z5KQQ0)
  uridine + ATP = UMP + ADP + H(+) [RHEA:16825]
  cytidine + ATP = CMP + ADP + H(+) [RHEA:24674]
Step 1 of 3: uridine/cytidine kinase (EC 2.7.1.48). Genes: FisN_4Lh374 (A0A1Z5JZE9)
  cytidine + ATP = CMP + ADP + H(+) [RHEA:24674]
  uridine + ATP = UMP + ADP + H(+) [RHEA:16825]
